Organism: Homo sapiens
Evidence: text mining, prediction, high-throughput screens or automatic expansion of pathway diagrams; not curated as such by hand

Text-mined or predicted regulation:
Transcription factors without a cited paper, each regulates transcription of [this gene product]: CTCF, E2F1, EGR1, ESR1, FOS, FOXA1, GATA3, HNF4A, PRDM14, RUNX1, SOX2, STAT1, TFAP2C [PAZAR, DoRothEA confidence D]; MAFB [ReMap, DoRothEA confidence D]

Intercellular roles and location: intracellular, plasma membrane

Target: RIMBP2
Identifier: O15034
Protein name: RIMS-binding protein 2